# Aminoacyl-tRNA biosynthesis - Dickeya dianthicola
KEGG pathway ddq00970
Organism: Dickeya dianthicola (Prokaryotes > Bacteria > Enterobacteria > Dickeya)
Genes are placed on KEGG's reference pathway by orthology. The organism may not use every step.
Class: Genetic Information Processing > Translation

Reactions:
* L-Tyrosine => L-Tyrosyl-tRNA(Tyr). ATP + L-Tyrosine + tRNA(Tyr) <=> AMP + Diphosphate + L-Tyrosyl-tRNA(Tyr) (R02918, EC 6.1.1.1). Catalysed by tyrosyl-tRNA synthetase: DDI_2381.
* L-Alanine => L-Alanyl-tRNA. ATP + L-Alanine + tRNA(Ala) <=> AMP + Diphosphate + L-Alanyl-tRNA (R03038, EC 6.1.1.7). Catalysed by alanyl-tRNA synthetase: DDI_3144, DDI_3769.
* L-Arginine => L-Arginyl-tRNA(Arg). ATP + L-Arginine + tRNA(Arg) <=> AMP + Diphosphate + L-Arginyl-tRNA(Arg) (R03646, EC 6.1.1.19). Catalysed by arginyl-tRNA synthetase: DDI_1810.
* L-Asparagine => L-Asparaginyl-tRNA(Asn). ATP + L-Asparagine + tRNA(Asn) <=> AMP + Diphosphate + L-Asparaginyl-tRNA(Asn) (R03648, EC 6.1.1.22). Catalysed by asparaginyl-tRNA synthetase: DDI_2452.
* L-Asparaginyl-tRNA(Asn) => L-Aspartyl-tRNA(Asn). L-Asparaginyl-tRNA(Asn) + L-Glutamate + Orthophosphate + ADP <=> L-Aspartyl-tRNA(Asn) + L-Glutamine + ATP + H2O (R04212, EC 6.3.5.6). Catalysed by aspartyl-tRNA(Asn)/glutamyl-tRNA(Gln) amidotransferase subunit A: DDI_0297.
* L-Cysteine => L-Cysteinyl-tRNA(Cys). ATP + L-Cysteine + tRNA(Cys) <=> AMP + Diphosphate + L-Cysteinyl-tRNA(Cys) (R03650, EC 6.1.1.16). Catalysed by cysteinyl-tRNA synthetase: DDI_2870.
* L-Glutamine => Glutaminyl-tRNA. ATP + L-Glutamine + tRNA(Gln) <=> AMP + Diphosphate + Glutaminyl-tRNA (R03652, EC 6.1.1.18). Catalysed by glutaminyl-tRNA synthetase: DDI_1032.
* Glutaminyl-tRNA => L-Glutamyl-tRNA(Gln). Glutaminyl-tRNA + L-Glutamate + Orthophosphate + ADP <=> L-Glutamyl-tRNA(Gln) + L-Glutamine + ATP + H2O (R03905, EC 6.3.5.7). Catalysed by aspartyl-tRNA(Asn)/glutamyl-tRNA(Gln) amidotransferase subunit A: DDI_0297.
* Glycine => Glycyl-tRNA(Gly). ATP + Glycine + tRNA(Gly) <=> AMP + Diphosphate + Glycyl-tRNA(Gly) (R03654, EC 6.1.1.14). Catalysed by glycyl-tRNA synthetase alpha chain: DDI_4356; glycyl-tRNA synthetase beta chain: DDI_4357.
* L-Histidine => L-Histidyl-tRNA(His). ATP + L-Histidine + tRNA(His) <=> AMP + Diphosphate + L-Histidyl-tRNA(His) (R03655, EC 6.1.1.21). Catalysed by histidyl-tRNA synthetase: DDI_2982.
* L-Isoleucine => L-Isoleucyl-tRNA(Ile). ATP + L-Isoleucine + tRNA(Ile) <=> AMP + Diphosphate + L-Isoleucyl-tRNA(Ile) (R03656, EC 6.1.1.5). Catalysed by isoleucyl-tRNA synthetase: DDI_3613.
* L-Leucine => L-Leucyl-tRNA. ATP + L-Leucine + tRNA(Leu) <=> AMP + Diphosphate + L-Leucyl-tRNA (R03657, EC 6.1.1.4). Catalysed by leucyl-tRNA synthetase: DDI_1010.
* L-Lysine => L-Lysyl-tRNA. ATP + L-Lysine + tRNA(Lys) <=> AMP + Diphosphate + L-Lysyl-tRNA (R03658, EC 6.1.1.6). Catalysed by lysyl-tRNA synthetase, class II: DDI_0506.
* L-Methionine => L-Methionyl-tRNA. ATP + L-Methionine + tRNA(Met) <=> AMP + Diphosphate + L-Methionyl-tRNA (R03659, EC 6.1.1.10). Catalysed by methionyl-tRNA synthetase: DDI_1101.
* L-Methionyl-tRNA + 10-Formyltetrahydrofolate <=> Tetrahydrofolate + N-Formylmethionyl-tRNA (R03940, EC 2.1.2.9). Catalysed by methionyl-tRNA formyltransferase: DDI_3816.
* L-Phenylalanine => L-Phenylalanyl-tRNA(Phe). ATP + L-Phenylalanine + tRNA(Phe) <=> AMP + Diphosphate + L-Phenylalanyl-tRNA(Phe) (R03660, EC 6.1.1.20). Catalysed by phenylalanyl-tRNA synthetase alpha chain: DDI_2119; phenylalanyl-tRNA synthetase beta chain: DDI_2118.
* L-Proline => L-Prolyl-tRNA(Pro). ATP + L-Proline + tRNA(Pro) <=> AMP + Diphosphate + L-Prolyl-tRNA(Pro) (R03661, EC 6.1.1.15). Catalysed by prolyl-tRNA synthetase: DDI_3262.
* L-Serine => L-Seryl-tRNA(Ser). ATP + L-Serine + tRNA(Ser) <=> AMP + Diphosphate + L-Seryl-tRNA(Ser) (R03662, EC 6.1.1.11). Catalysed by seryl-tRNA synthetase: DDI_1704.
* L-Threonine => L-Threonyl-tRNA(Thr). ATP + L-Threonine + tRNA(Thr) <=> AMP + Diphosphate + L-Threonyl-tRNA(Thr) (R03663, EC 6.1.1.3). Catalysed by threonyl-tRNA synthetase: DDI_2123.
* L-Tryptophan => L-Tryptophanyl-tRNA(Trp). ATP + L-Tryptophan + tRNA(Trp) <=> AMP + Diphosphate + L-Tryptophanyl-tRNA(Trp) (R03664, EC 6.1.1.2). Catalysed by tryptophanyl-tRNA synthetase: DDI_3904.
* L-Valine => L-Valyl-tRNA(Val). ATP + L-Valine + tRNA(Val) <=> AMP + Diphosphate + L-Valyl-tRNA(Val) (R03665, EC 6.1.1.9). Catalysed by valyl-tRNA synthetase: DDI_0167.
* L-Aspartate => L-Aspartyl-tRNA(Asp). tRNA(Asp) + L-Aspartate + ATP <=> L-Aspartyl-tRNA(Asp) + Diphosphate + AMP (R05577, EC 6.1.1.12). Catalysed by aspartyl-tRNA synthetase: DDI_1819.
* L-Glutamate => L-Glutamyl-tRNA(Glu). tRNA(Glu) + L-Glutamate + ATP <=> L-Glutamyl-tRNA(Glu) + Diphosphate + AMP (R05578, EC 6.1.1.17). Catalysed by glutamyl-tRNA synthetase: DDI_3058.
* L-Serine => L-Seryl-tRNA(Sec). ATP + L-Serine + tRNA(Sec) <=> AMP + Diphosphate + L-Seryl-tRNA(Sec) (R08218, EC 6.1.1.11). Catalysed by seryl-tRNA synthetase: DDI_1704.

Other genes on the map:
* DDI_rna31: tRNA Cys [K14222]
* DDI_rna72: tRNA His [K14226]
* DDI_rna55: tRNA-Thr [K14234]
* DDI_rna74: tRNA Trp [K14235]
